Organism: Floricoccus tropicus. Proteins placed by automatic annotation (unreviewed entries).

Sub-pathway: nicotinate D-ribonucleotide from nicotinate
Step 1 of 1: nicotinate phosphoribosyltransferase (EC 6.3.4.21). Genes: BG261_02535 (A0A1E8GMJ3)
  5-phospho-alpha-D-ribose 1-diphosphate + nicotinate + ATP + H2O = nicotinate beta-D-ribonucleotide + ADP + phosphate + diphosphate [RHEA:36163]

Sub-pathway: deamido-NAD(+) from nicotinate D-ribonucleotide
Step 1 of 1: nicotinate-nucleotide adenylyltransferase (EC 2.7.7.18). Genes: nadD (BG261_02525, A0A1E8GMK3), nadD (BG261_04615, A0A1E8GN55)
  nicotinate beta-D-ribonucleotide + ATP + H(+) = deamido-NAD(+) + diphosphate [RHEA:22860]

Sub-pathway: NAD(+) from deamido-NAD(+) (ammonia route)
Step 1 of 1: NAD(+) synthase (EC 6.3.1.5). Genes: nadE (BG261_02530, A0A1E8GPB6)
  deamido-NAD(+) + NH4(+) + ATP = AMP + diphosphate + NAD(+) + H(+) [RHEA:21188]

Pathway: NAD(+) biosynthesis (cofactor biosynthesis) in Floricoccus tropicus.
